Cell wall organisation > cell wall proteins > hydroxyproline-rich glycoprotein activities > arabinogalactan-protein activities > arabinogalactan protein glycosylation > hydroxyproline O-galactosyltransferase (GALT)
Utricularia gibba, MapMan bin assignment (PLAZA 5.0)

Identifier: 21.4.1.1.5.1
Parent bin: Cell wall organisation > cell wall proteins > hydroxyproline-rich glycoprotein activities > arabinogalactan-protein activities > arabinogalactan protein glycosylation

Genes assigned to this bin (1):
- unitig_8.g2883
